Pyridoxine 5'-phosphate biosynthesis in Labilibaculum antarcticum

Class: Cofactor biosynthesis. Proteins placed by automatic annotation (unreviewed entries).

Sub-pathway: pyridoxine 5'-phosphate from D-erythrose 4-phosphate
Step 3 of 5: phosphoserine transaminase (EC 2.6.1.52). Genes: serC (ALGA_3109, A0A1Y1CLV7)
  O-phospho-L-serine + 2-oxoglutarate = 3-phosphooxypyruvate + L-glutamate [RHEA:14329]
  4-(phosphooxy)-L-threonine + 2-oxoglutarate = (R)-3-hydroxy-2-oxo-4-phosphooxybutanoate + L-glutamate [RHEA:16573]
Step 5 of 5: pyridoxine 5'-phosphate synthase (EC 2.6.99.2). Genes: pdxJ (ALGA_1089, A0A1Y1CGL9)
  3-amino-2-oxopropyl phosphate + 1-deoxy-D-xylulose 5-phosphate = pyridoxine 5'-phosphate + phosphate + 2 H2O + H(+) [RHEA:15265]
